MapMan bin: Cell wall organisation > lignin > monolignol biosynthesis > hydroxycinnamoyl-CoA:quinate/shikimate O-hydroxycinnamoyltransferase (HCT)
Species: Panicum hallii
Database: MapMan bin assignment (PLAZA 5.0)
Identifier: 21.6.1.1
Parent bin: Cell wall organisation > lignin > monolignol biosynthesis

Genes assigned to this bin (2):
- Pahal.1G304200
- Pahal.7G208400
